Glycosylphosphatidylinositol-anchor biosynthesis in Planosporangium mesophilum

Class: Glycolipid biosynthesis. Proteins placed by automatic annotation (unreviewed entries).

Other members. Genes: Pme01_02810 (A0A8J3T9C7)
